Phenylalanine, tyrosine and tryptophan biosynthesis - Streptomyces griseorubiginosus
KEGG pathway sge00400
Organism: Streptomyces griseorubiginosus (Prokaryotes > Bacteria > Actinomycetota > Streptomyces)
The steps and any description are KEGG's general ones. This genome's genes are matched to them by orthology.
Class: Metabolism > Amino acid metabolism

## Shikimate pathway, phosphoenolpyruvate + erythrose-4P => chorismate (module M00022, partly present)
Step 1: Phosphoenolpyruvate + D-Erythrose 4-phosphate => 2-Dehydro-3-deoxy-D-arabino-heptonate 7-phosphate. Phosphoenolpyruvate + D-Erythrose 4-phosphate + H2O <=> 2-Dehydro-3-deoxy-D-arabino-heptonate 7-phosphate + Orthophosphate (R01826, EC 2.5.1.54). Catalysed by 3-deoxy-7-phosphoheptulonate synthase: aroH_1 (DWG14_06213).
Step 2: 2-Dehydro-3-deoxy-D-arabino-heptonate 7-phosphate => 3-Dehydroquinate. 2-Dehydro-3-deoxy-D-arabino-heptonate 7-phosphate <=> 3-Dehydroquinate + Orthophosphate (R03083, EC 4.2.3.4). Catalysed by 3-dehydroquinate synthase: aroB (DWG14_07004).
Step 3: 3-Dehydroquinate <=> 3-Dehydroshikimate. 3-Dehydroquinate <=> 3-Dehydroshikimate + H2O (R03084, EC 4.2.1.10). Catalysed by 3-dehydroquinate dehydratase II: aroQ (DWG14_06409).
Step 4: 3-Dehydroshikimate <=> Shikimate. Reaction R02413. No gene is listed for this step.
Step 5: Shikimate => Shikimate 3-phosphate. ATP + Shikimate <=> ADP + Shikimate 3-phosphate (R02412, EC 2.7.1.71). Catalysed by shikimate kinase: aroK (DWG14_07003).
Step 6: Shikimate 3-phosphate <=> 5-O-(1-Carboxyvinyl)-3-phosphoshikimate. Phosphoenolpyruvate + Shikimate 3-phosphate <=> Orthophosphate + 5-O-(1-Carboxyvinyl)-3-phosphoshikimate (R03460, EC 2.5.1.19). Catalysed by 3-phosphoshikimate 1-carboxyvinyltransferase: aroA_1 (DWG14_02931), aroA_2 (DWG14_05361).
Step 7: 5-O-(1-Carboxyvinyl)-3-phosphoshikimate => Chorismate. 5-O-(1-Carboxyvinyl)-3-phosphoshikimate <=> Chorismate + Orthophosphate (R01714, EC 4.2.3.5). Catalysed by chorismate synthase: aroC (DWG14_07002).

## Tryptophan biosynthesis, chorismate => tryptophan (module M00023, partly present)
Step 1: Chorismate => Anthranilate. Chorismate + Ammonia <=> Anthranilate + Pyruvate + H2O (R00985, EC 4.1.3.27). Catalysed by anthranilate synthase component I: trpE_2 (DWG14_06308). Alternatively: Chorismate + L-Glutamine <=> Anthranilate + Pyruvate + L-Glutamate (R00986, EC 4.1.3.27). Catalysed by anthranilate synthase component I: trpE_2.
Step 2: Anthranilate <=> N-(5-Phospho-D-ribosyl)anthranilate. N-(5-Phospho-D-ribosyl)anthranilate + Diphosphate <=> Anthranilate + 5-Phospho-alpha-D-ribose 1-diphosphate (R01073, EC 2.4.2.18). Catalysed by anthranilate phosphoribosyltransferase: trpD (DWG14_06184).
Step 3: N-(5-Phospho-D-ribosyl)anthranilate <=> 1-(2-Carboxyphenylamino)-1-deoxy-D-ribulose 5-phosphate (R03509, EC 5.3.1.24). Catalysed by phosphoribosylanthranilate isomerase: trpF (DWG14_04113); phosphoribosyl isomerase A: priA_1 (DWG14_06301).
Step 4: 1-(2-Carboxyphenylamino)-1-deoxy-D-ribulose 5-phosphate <=> Indoleglycerol phosphate. 1-(2-Carboxyphenylamino)-1-deoxy-D-ribulose 5-phosphate <=> Indoleglycerol phosphate + CO2 + H2O (R03508, EC 4.1.1.48). Catalysed by indole-3-glycerol phosphate synthase: trpC (DWG14_06312).
Step 5: Indoleglycerol phosphate <=> L-Tryptophan. L-Serine + Indoleglycerol phosphate <=> L-Tryptophan + D-Glyceraldehyde 3-phosphate + H2O (R02722, EC 4.2.1.20). Catalysed by tryptophan synthase alpha chain: trpA (DWG14_06314); tryptophan synthase beta chain: trpB (DWG14_06313).

## Phenylalanine biosynthesis, chorismate => phenylpyruvate => phenylalanine (module M00024, partly present)
Step 1: Chorismate <=> Prephenate (R01715, EC 5.4.99.5). Catalysed by chorismate mutase: tyrA_1 (DWG14_06334); chorismate mutase: DWG14_01093, DWG14_02382, DWG14_03351; chorismate mutase: aroH_2 (DWG14_06661).
Step 2: Prephenate => Phenylpyruvate. Prephenate <=> Phenylpyruvate + H2O + CO2 (R01373, EC 4.2.1.51). Catalysed by prephenate dehydratase: pheA_1 (DWG14_04329), pheA_2 (DWG14_07293).
Step 3: Phenylpyruvate <=> L-Phenylalanine. L-Phenylalanine + 2-Oxoglutarate <=> Phenylpyruvate + L-Glutamate (R00694, EC 2.6.1.1, 2.6.1.9). Catalysed by aspartate aminotransferase: DWG14_03482; histidinol-phosphate aminotransferase: pat (DWG14_04308), hisC (DWG14_06297), DWG14_06547.

## Tyrosine biosynthesis, chorismate => HPP => tyrosine (module M00025, partly present)
Step 1: Chorismate <=> Prephenate. Reaction R01715 (tyrA_1, DWG14_01093, DWG14_02382, DWG14_03351, aroH_2), as in step 1 of module M00024.
Step 2: Prephenate <=> 3-(4-Hydroxyphenyl)pyruvate. Prephenate + NAD+ <=> 3-(4-Hydroxyphenyl)pyruvate + CO2 + NADH + H+ (R01728, EC 1.3.1.12). Catalysed by prephenate dehydrogenase: tyrA_2 (DWG14_06662).
Step 3: 3-(4-Hydroxyphenyl)pyruvate <=> L-Tyrosine. L-Tyrosine + 2-Oxoglutarate <=> 3-(4-Hydroxyphenyl)pyruvate + L-Glutamate (R00734, EC 2.6.1.1, 2.6.1.9). Catalysed by aspartate aminotransferase: DWG14_03482; histidinol-phosphate aminotransferase: pat, hisC, DWG14_06547.

## Further reactions
L-Arogenate => L-Phenylalanine. L-Arogenate <=> L-Phenylalanine + H2O + CO2 (R00691, EC 4.2.1.51). Catalysed by prephenate dehydratase: pheA_1, pheA_2.
3-Dehydroshikimate => 3,4-Dihydroxybenzoate. 3-Dehydroshikimate <=> 3,4-Dihydroxybenzoate + H2O (R01627, EC 4.2.1.118). Catalysed by 3-dehydroshikimate dehydratase: iolI (DWG14_07856).
Shikimate <=> 3-Dehydroshikimate. Shikimate + NAD+ <=> 3-Dehydroshikimate + NADH + H+ (R06847, EC 1.1.1.24). Catalysed by quinate/shikimate dehydrogenase (NAD+): aroE_1 (DWG14_01551).
Indoleglycerol phosphate <=> Indole. Indoleglycerol phosphate <=> Indole + D-Glyceraldehyde 3-phosphate (R02340, EC 4.2.1.20). Catalysed by tryptophan synthase alpha chain: trpA; tryptophan synthase beta chain: trpB.
Indole => L-Tryptophan. L-Serine + Indole <=> L-Tryptophan + H2O (R00674, EC 4.2.1.20). Catalysed by tryptophan synthase alpha chain: trpA; tryptophan synthase beta chain: trpB.
Quinate <=> 3-Dehydroquinate. Quinate + NAD+ <=> 3-Dehydroquinate + NADH + H+ (R01872, EC 1.1.1.24). Catalysed by quinate/shikimate dehydrogenase (NAD+): aroE_1.
